Glycine biosynthesis in Candidatus Termititenax aidoneus

Class: Amino-acid biosynthesis. Proteins placed by automatic annotation (unreviewed entries).

Sub-pathway: glycine from L-serine
Step 1 of 1: glycine hydroxymethyltransferase (EC 2.1.2.1). Genes: glyA (NO1_0975, A0A388TCU8)
  (6R)-5,10-methylene-5,6,7,8-tetrahydrofolate + glycine + H2O = (6S)-5,6,7,8-tetrahydrofolate + L-serine [RHEA:15481]
